7,8-dihydroneopterin triphosphate biosynthesis in Planktosalinus lacus

Class: Cofactor biosynthesis. Proteins placed by automatic annotation (unreviewed entries).

Sub-pathway: 7,8-dihydroneopterin triphosphate from GTP
Step 1 of 1: GTP cyclohydrolase I (EC 3.5.4.16). Genes: folE (GCM10011312_15890, A0A8J2V9H6), folE2 (GCM10011312_25840, A0A8J2YBV3)
  GTP + H2O = 7,8-dihydroneopterin 3'-triphosphate + formate + H(+) [RHEA:17473]
